Organism: Malaciobacter molluscorum LMG 25693. Proteins placed by automatic annotation (unreviewed entries).

Sub-pathway: XMP from IMP
Step 1 of 1: IMP dehydrogenase (EC 1.1.1.205). Genes: guaB (CPU12_00860, A0A2G1DLL1)
  IMP + NAD(+) + H2O = XMP + NADH + H(+) [RHEA:11708]

Pathway: XMP biosynthesis via de novo pathway (purine metabolism) in Malaciobacter molluscorum LMG 25693.
